Amino acid metabolism > degradation > aromatic amino acid > aromatic amino acid decarboxylase
Cardamine hirsuta, MapMan bin assignment (PLAZA 5.0)

Identifier: 4.2.8.3
Parent bin: Amino acid metabolism > degradation > aromatic amino acid

Genes assigned to this bin (1):
- CARHR110870
